AGORA2 Pantoea agglomerans P10c: Tryptophan metabolism
Organism: Pantoea agglomerans P10c
9 reactions and 9 genes.
Reactions are grouped by the subsystem they have in other AGORA2 strains.

1. Acetyl Coenzyme A C-Acetyltransferase (ACACT1r), EC 2.3.1.9
   2 Acetyl-CoA ⇌ Acetoacetyl-CoA + CoA  (cytoplasm)
   Genes: Pantoea_agglomerans_P10c__.RAST.CDS.1606 or Pantoea_agglomerans_P10c__.RAST.CDS.4084 or Pantoea_agglomerans_P10c__.RAST.CDS.4084 or Pantoea_agglomerans_P10c__.RAST.CDS.1606

2. anthranilate synthase (ANS), EC 4.1.3.27
   chorismate + L-glutamine → anthranilate + L-glutamate + H+ + Pyruvate  (cytoplasm)
   Genes: Pantoea_agglomerans_P10c__.RAST.CDS.3483 and (Pantoea_agglomerans_P10c__.RAST.CDS.3484 or Pantoea_agglomerans_P10c__.RAST.CDS.3486 or Pantoea_agglomerans_P10c__.RAST.CDS.3485)

3. anthranilate phosphoribosyltransferase (ANPRT), EC 2.4.2.18
   anthranilate + 5-Phospho-alpha-D-ribose 1-diphosphate → Diphosphate + N-(5-Phospho-D-ribosyl)anthranilate  (cytoplasm)
   Genes: Pantoea_agglomerans_P10c__.RAST.CDS.3484 or Pantoea_agglomerans_P10c__.RAST.CDS.3486 or Pantoea_agglomerans_P10c__.RAST.CDS.3485

4. phosphoribosylanthranilate isomerase (PRAI), EC 5.3.1.24
   N-(5-Phospho-D-ribosyl)anthranilate ⇌ 1-(2-Carboxyphenylamino)-1-deoxy-D-ribulose 5-phosphate  (cytoplasm)
   Genes: Pantoea_agglomerans_P10c__.RAST.CDS.3487

5. indole-3-glycerol-phosphate synthase (IGPS), EC 4.1.1.48
   1-(2-Carboxyphenylamino)-1-deoxy-D-ribulose 5-phosphate + H+ → C-(3-Indolyl)-glycerol 3-phosphate + CO2 + H2O  (cytoplasm)
   Genes: Pantoea_agglomerans_P10c__.RAST.CDS.3487

6. tryptophan synthase (indoleglycerol phosphate) (TRPS1), EC 4.2.1.20
   C-(3-Indolyl)-glycerol 3-phosphate + L-serine → Glyceraldehyde 3-phosphate + H2O + L-tryptophan  (cytoplasm)
   Genes: Pantoea_agglomerans_P10c__.RAST.CDS.3489 and Pantoea_agglomerans_P10c__.RAST.CDS.3488

7. (1S,2R)-1-C-(indol-3-yl)glycerol 3-phosphate (TRPS3r), EC 4.2.1.20
   C-(3-Indolyl)-glycerol 3-phosphate ⇌ Glyceraldehyde 3-phosphate + Indole  (cytoplasm)
   Genes: Pantoea_agglomerans_P10c__.RAST.CDS.3488 and Pantoea_agglomerans_P10c__.RAST.CDS.3489

8. tryptophan synthase (indole) (TRPS2), EC 4.2.1.122, 4.2.1.20
   Indole + L-serine → H2O + L-tryptophan  (cytoplasm)
   Genes: Pantoea_agglomerans_P10c__.RAST.CDS.3489 and Pantoea_agglomerans_P10c__.RAST.CDS.3488

9. anthranilate synthase 2 (ANS2), EC 4.1.3.27
   chorismate + Ammonium → anthranilate + H2O + H+ + Pyruvate  (cytoplasm)
   Genes: (Pantoea_agglomerans_P10c__.RAST.CDS.3485 or Pantoea_agglomerans_P10c__.RAST.CDS.3486 or Pantoea_agglomerans_P10c__.RAST.CDS.3484) and Pantoea_agglomerans_P10c__.RAST.CDS.3483

Genes: Pantoea_agglomerans_P10c__.RAST.CDS.1606, Pantoea_agglomerans_P10c__.RAST.CDS.4084, Pantoea_agglomerans_P10c__.RAST.CDS.3484, Pantoea_agglomerans_P10c__.RAST.CDS.3486, Pantoea_agglomerans_P10c__.RAST.CDS.3485, Pantoea_agglomerans_P10c__.RAST.CDS.3483, Pantoea_agglomerans_P10c__.RAST.CDS.3487, Pantoea_agglomerans_P10c__.RAST.CDS.3489, Pantoea_agglomerans_P10c__.RAST.CDS.3488